Organism: Arabidopsis thaliana
Source: MapMan bin assignment (MapMan store resource 532)

Genes assigned to this bin (1):
- OTP86 (Tetratricopeptide repeat (TPR)-like superfamily protein)

MapMan bin: RNA processing > organelle machinery > RNA modification > C-to-U RNA editing > PPR-type RNA editing factor activities > RNA editing factor (OTP86)
Identifier: 16.6.2.2.4.51
Parent bin: RNA processing > organelle machinery > RNA modification > C-to-U RNA editing > PPR-type RNA editing factor activities
